Pathway: Fatty acid biosynthesis - Chryseobacterium capnotolerans
KEGG pathway ccao00061
Organism: Chryseobacterium capnotolerans (Prokaryotes > Bacteria > Bacteroidota > Chryseobacterium)
Genes are placed on KEGG's reference pathway by orthology. The organism may not use every step.
Class: Metabolism > Lipid metabolism

Fatty acid biosynthesis, elongation (module M00083, complete in this genome):
1. Acetyl-[acyl-carrier protein] + Malonyl-[acyl-carrier protein] => Acetoacetyl-[acp]. Acetyl-[acyl-carrier protein] + Malonyl-[acyl-carrier protein] <=> Acetoacetyl-[acp] + CO2 + Acyl-carrier protein (R04355, EC 2.3.1.179, 2.3.1.41). Catalysed by 3-oxoacyl-[acyl-carrier-protein] synthase I: H5J24_24435; 3-oxoacyl-[acyl-carrier-protein] synthase II: fabF (H5J24_00880), fabF (H5J24_21420).
2. Acetoacetyl-[acp] <=> (3R)-3-Hydroxybutanoyl-[acyl-carrier protein]. (3R)-3-Hydroxybutanoyl-[acyl-carrier protein] + NADP+ <=> Acetoacetyl-[acp] + NADPH + H+ (R04533, EC 1.1.1.100). Catalysed by 3-oxoacyl-[acyl-carrier protein] reductase: H5J24_12680, fabG (H5J24_22720), fabG (H5J24_24430).
3. (3R)-3-Hydroxybutanoyl-[acyl-carrier protein] <=> But-2-enoyl-[acyl-carrier protein]. (3R)-3-Hydroxybutanoyl-[acyl-carrier protein] <=> But-2-enoyl-[acyl-carrier protein] + H2O (R04428, EC 4.2.1.59). Catalysed by 3-hydroxyacyl-[acyl-carrier-protein] dehydratase: H5J24_24470.
4. But-2-enoyl-[acyl-carrier protein] <=> Butyryl-[acp]. Butyryl-[acp] + NAD+ <=> But-2-enoyl-[acyl-carrier protein] + NADH + H+ (R04429, EC 1.3.1.9). Catalysed by enoyl-[acyl-carrier protein] reductase I: H5J24_11290; enoyl-[acyl-carrier protein] reductase II: H5J24_15675. Alternatively: Butyryl-[acp] + NADP+ <=> But-2-enoyl-[acyl-carrier protein] + NADPH + H+ (R04430, EC 1.3.1.10). Catalysed by enoyl-[acyl-carrier protein] reductase I: H5J24_11290.
5. Butyryl-[acp] + Malonyl-[acyl-carrier protein] => 3-Oxohexanoyl-[acp]. Butyryl-[acp] + Malonyl-[acyl-carrier protein] <=> 3-Oxohexanoyl-[acp] + CO2 + Acyl-carrier protein (R04952, EC 2.3.1.179, 2.3.1.41). Catalysed by 3-oxoacyl-[acyl-carrier-protein] synthase I: H5J24_24435; 3-oxoacyl-[acyl-carrier-protein] synthase II: fabF.
6. 3-Oxohexanoyl-[acp] <=> (3R)-3-Hydroxyhexanoyl-[acyl-carrier protein]. (3R)-3-Hydroxyhexanoyl-[acyl-carrier protein] + NADP+ <=> 3-Oxohexanoyl-[acp] + NADPH + H+ (R04953, EC 1.1.1.100). Catalysed by 3-oxoacyl-[acyl-carrier protein] reductase: H5J24_12680, fabG.
7. (3R)-3-Hydroxyhexanoyl-[acyl-carrier protein] <=> trans-Hex-2-enoyl-[acp]. (3R)-3-Hydroxyhexanoyl-[acyl-carrier protein] <=> trans-Hex-2-enoyl-[acp] + H2O (R04954, EC 4.2.1.59). Catalysed by 3-hydroxyacyl-[acyl-carrier-protein] dehydratase: H5J24_24470.
8. trans-Hex-2-enoyl-[acp] <=> Hexanoyl-[acp]. Hexanoyl-[acp] + NAD+ <=> trans-Hex-2-enoyl-[acp] + NADH + H+ (R04955, EC 1.3.1.9). Catalysed by enoyl-[acyl-carrier protein] reductase I: H5J24_11290; enoyl-[acyl-carrier protein] reductase II: H5J24_15675. Alternatively: Hexanoyl-[acp] + NADP+ <=> trans-Hex-2-enoyl-[acp] + NADPH + H+ (R04956, EC 1.3.1.10). Catalysed by enoyl-[acyl-carrier protein] reductase I: H5J24_11290.
9. Hexanoyl-[acp] + Malonyl-[acyl-carrier protein] => 3-Oxooctanoyl-[acp]. Hexanoyl-[acp] + Malonyl-[acyl-carrier protein] <=> 3-Oxooctanoyl-[acp] + CO2 + Acyl-carrier protein (R04957, EC 2.3.1.179, 2.3.1.41). Catalysed by 3-oxoacyl-[acyl-carrier-protein] synthase I: H5J24_24435; 3-oxoacyl-[acyl-carrier-protein] synthase II: fabF.
10. 3-Oxooctanoyl-[acp] <=> (3R)-3-Hydroxyoctanoyl-[acyl-carrier protein]. (3R)-3-Hydroxyoctanoyl-[acyl-carrier protein] + NADP+ <=> 3-Oxooctanoyl-[acp] + NADPH + H+ (R04536, EC 1.1.1.100). Catalysed by 3-oxoacyl-[acyl-carrier protein] reductase: H5J24_12680, fabG.
11. (3R)-3-Hydroxyoctanoyl-[acyl-carrier protein] <=> trans-Oct-2-enoyl-[acp]. (3R)-3-Hydroxyoctanoyl-[acyl-carrier protein] <=> trans-Oct-2-enoyl-[acp] + H2O (R04537, EC 4.2.1.59). Catalysed by 3-hydroxyacyl-[acyl-carrier-protein] dehydratase: H5J24_24470.
12. trans-Oct-2-enoyl-[acp] <=> Octanoyl-[acp]. Octanoyl-[acp] + NAD+ <=> trans-Oct-2-enoyl-[acp] + NADH + H+ (R04958, EC 1.3.1.9). Catalysed by enoyl-[acyl-carrier protein] reductase I: H5J24_11290; enoyl-[acyl-carrier protein] reductase II: H5J24_15675. Alternatively: Octanoyl-[acp] + NADP+ <=> trans-Oct-2-enoyl-[acp] + NADPH + H+ (R04959, EC 1.3.1.10). Catalysed by enoyl-[acyl-carrier protein] reductase I: H5J24_11290.
13. Octanoyl-[acp] + Malonyl-[acyl-carrier protein] => 3-Oxodecanoyl-[acp]. Octanoyl-[acp] + Malonyl-[acyl-carrier protein] <=> 3-Oxodecanoyl-[acp] + CO2 + Acyl-carrier protein (R04960, EC 2.3.1.179, 2.3.1.41). Catalysed by 3-oxoacyl-[acyl-carrier-protein] synthase I: H5J24_24435; 3-oxoacyl-[acyl-carrier-protein] synthase II: fabF.
14. 3-Oxodecanoyl-[acp] <=> (3R)-3-Hydroxydecanoyl-[acyl-carrier protein]. (3R)-3-Hydroxydecanoyl-[acyl-carrier protein] + NADP+ <=> 3-Oxodecanoyl-[acp] + NADPH (R04534, EC 1.1.1.100). Catalysed by 3-oxoacyl-[acyl-carrier protein] reductase: H5J24_12680, fabG.
15. (3R)-3-Hydroxydecanoyl-[acyl-carrier protein] <=> trans-Dec-2-enoyl-[acp]. (3R)-3-Hydroxydecanoyl-[acyl-carrier protein] <=> trans-Dec-2-enoyl-[acp] + H2O (R04535, EC 4.2.1.59). Catalysed by 3-hydroxyacyl-[acyl-carrier-protein] dehydratase: H5J24_24470.
16. trans-Dec-2-enoyl-[acp] <=> Decanoyl-[acp]. Decanoyl-[acp] + NAD+ <=> trans-Dec-2-enoyl-[acp] + NADH + H+ (R04961, EC 1.3.1.9). Catalysed by enoyl-[acyl-carrier protein] reductase I: H5J24_11290; enoyl-[acyl-carrier protein] reductase II: H5J24_15675. Alternatively: Decanoyl-[acp] + NADP+ <=> trans-Dec-2-enoyl-[acp] + NADPH + H+ (R04962, EC 1.3.1.10). Catalysed by enoyl-[acyl-carrier protein] reductase I: H5J24_11290.
17. Decanoyl-[acp] + Malonyl-[acyl-carrier protein] => 3-Oxododecanoyl-[acp]. Decanoyl-[acp] + Malonyl-[acyl-carrier protein] <=> 3-Oxododecanoyl-[acp] + CO2 + Acyl-carrier protein (R04963, EC 2.3.1.179, 2.3.1.41). Catalysed by 3-oxoacyl-[acyl-carrier-protein] synthase I: H5J24_24435; 3-oxoacyl-[acyl-carrier-protein] synthase II: fabF.
18. 3-Oxododecanoyl-[acp] <=> (3R)-3-Hydroxydodecanoyl-[acyl-carrier protein]. (3R)-3-Hydroxydodecanoyl-[acyl-carrier protein] + NADP+ <=> 3-Oxododecanoyl-[acp] + NADPH + H+ (R04964, EC 1.1.1.100). Catalysed by 3-oxoacyl-[acyl-carrier protein] reductase: H5J24_12680, fabG.
19. (3R)-3-Hydroxydodecanoyl-[acyl-carrier protein] <=> trans-Dodec-2-enoyl-[acp]. (3R)-3-Hydroxydodecanoyl-[acyl-carrier protein] <=> trans-Dodec-2-enoyl-[acp] + H2O (R04965, EC 4.2.1.59). Catalysed by 3-hydroxyacyl-[acyl-carrier-protein] dehydratase: H5J24_24470.
20. trans-Dodec-2-enoyl-[acp] <=> Dodecanoyl-[acyl-carrier protein]. Dodecanoyl-[acyl-carrier protein] + NAD+ <=> trans-Dodec-2-enoyl-[acp] + NADH + H+ (R04724, EC 1.3.1.9). Catalysed by enoyl-[acyl-carrier protein] reductase I: H5J24_11290; enoyl-[acyl-carrier protein] reductase II: H5J24_15675. Alternatively: Dodecanoyl-[acyl-carrier protein] + NADP+ <=> trans-Dodec-2-enoyl-[acp] + NADPH + H+ (R04725, EC 1.3.1.10). Catalysed by enoyl-[acyl-carrier protein] reductase I: H5J24_11290.
21. Dodecanoyl-[acyl-carrier protein] + Malonyl-[acyl-carrier protein] => 3-Oxotetradecanoyl-[acp]. Dodecanoyl-[acyl-carrier protein] + Malonyl-[acyl-carrier protein] <=> 3-Oxotetradecanoyl-[acp] + CO2 + Acyl-carrier protein (R04726, EC 2.3.1.179, 2.3.1.41). Catalysed by 3-oxoacyl-[acyl-carrier-protein] synthase I: H5J24_24435; 3-oxoacyl-[acyl-carrier-protein] synthase II: fabF.
22. 3-Oxotetradecanoyl-[acp] <=> (3R)-3-Hydroxytetradecanoyl-[acyl-carrier protein]. (3R)-3-Hydroxytetradecanoyl-[acyl-carrier protein] + NADP+ <=> 3-Oxotetradecanoyl-[acp] + NADPH + H+ (R04566, EC 1.1.1.100). Catalysed by 3-oxoacyl-[acyl-carrier protein] reductase: H5J24_12680, fabG.
23. (3R)-3-Hydroxytetradecanoyl-[acyl-carrier protein] <=> trans-Tetradec-2-enoyl-[acp]. (3R)-3-Hydroxytetradecanoyl-[acyl-carrier protein] <=> trans-Tetradec-2-enoyl-[acp] + H2O (R04568, EC 4.2.1.59). Catalysed by 3-hydroxyacyl-[acyl-carrier-protein] dehydratase: H5J24_24470.
24. trans-Tetradec-2-enoyl-[acp] <=> Tetradecanoyl-[acp]. Tetradecanoyl-[acp] + NAD+ <=> trans-Tetradec-2-enoyl-[acp] + NADH + H+ (R04966, EC 1.3.1.9). Catalysed by enoyl-[acyl-carrier protein] reductase I: H5J24_11290; enoyl-[acyl-carrier protein] reductase II: H5J24_15675. Alternatively: Tetradecanoyl-[acp] + NADP+ <=> trans-Tetradec-2-enoyl-[acp] + NADPH + H+ (R04967, EC 1.3.1.10). Catalysed by enoyl-[acyl-carrier protein] reductase I: H5J24_11290.
25. Tetradecanoyl-[acp] + Malonyl-[acyl-carrier protein] => 3-Oxohexadecanoyl-[acp]. Tetradecanoyl-[acp] + Malonyl-[acyl-carrier protein] <=> 3-Oxohexadecanoyl-[acp] + CO2 + Acyl-carrier protein (R04968, EC 2.3.1.179, 2.3.1.41). Catalysed by 3-oxoacyl-[acyl-carrier-protein] synthase I: H5J24_24435; 3-oxoacyl-[acyl-carrier-protein] synthase II: fabF.
26. 3-Oxohexadecanoyl-[acp] <=> (3R)-3-Hydroxypalmitoyl-[acyl-carrier protein]. (3R)-3-Hydroxypalmitoyl-[acyl-carrier protein] + NADP+ <=> 3-Oxohexadecanoyl-[acp] + NADPH + H+ (R04543, EC 1.1.1.100). Catalysed by 3-oxoacyl-[acyl-carrier protein] reductase: H5J24_12680, fabG.
27. (3R)-3-Hydroxypalmitoyl-[acyl-carrier protein] <=> trans-Hexadec-2-enoyl-[acp]. (3R)-3-Hydroxypalmitoyl-[acyl-carrier protein] <=> trans-Hexadec-2-enoyl-[acp] + H2O (R04544, EC 4.2.1.59). Catalysed by 3-hydroxyacyl-[acyl-carrier-protein] dehydratase: H5J24_24470.
28. trans-Hexadec-2-enoyl-[acp] <=> Hexadecanoyl-[acp]. Hexadecanoyl-[acp] + NAD+ <=> trans-Hexadec-2-enoyl-[acp] + NADH + H+ (R04969, EC 1.3.1.9). Catalysed by enoyl-[acyl-carrier protein] reductase I: H5J24_11290; enoyl-[acyl-carrier protein] reductase II: H5J24_15675. Alternatively: Hexadecanoyl-[acp] + NADP+ <=> trans-Hexadec-2-enoyl-[acp] + NADPH + H+ (R04970, EC 1.3.1.10). Catalysed by enoyl-[acyl-carrier protein] reductase I: H5J24_11290.

Fatty acid biosynthesis, initiation (module M00082, partly present):
1. Acetyl-CoA <=> Malonyl-CoA. ATP + Acetyl-CoA + HCO3- <=> ADP + Orthophosphate + Malonyl-CoA (R00742, EC 6.4.1.2). Catalysed by acetyl-CoA carboxylase, biotin carboxylase subunit: accC (H5J24_00455); acetyl-CoA carboxylase carboxyl transferase subunit alpha: H5J24_00385; acetyl-CoA carboxylase biotin carboxyl carrier protein: accB (H5J24_00460).
2. Malonyl-CoA => Malonyl-[acyl-carrier protein]. Malonyl-CoA + Acyl-carrier protein <=> CoA + Malonyl-[acyl-carrier protein] (R01626, EC 2.3.1.39). Catalysed by [acyl-carrier-protein] S-malonyltransferase: fabD (H5J24_20720).
3. From the substrate of step 1: Acetyl-CoA => Acetyl-[acyl-carrier protein]. Reaction R01624. No gene is listed for this step.
4. Acetyl-[acyl-carrier protein] + Malonyl-[acyl-carrier protein] => Acetoacetyl-[acp]. Reaction R04355 (H5J24_24435, fabF), as in step 1 of module M00083.
- Alternative to steps 3-4: Acetyl-CoA + Malonyl-[acyl-carrier protein] => Acetoacetyl-[acp]. Acetyl-CoA + Malonyl-[acyl-carrier protein] <=> Acetoacetyl-[acp] + CoA + CO2 (R10707, EC 2.3.1.180). Catalysed by 3-oxoacyl-[acyl-carrier-protein] synthase III: H5J24_04975, H5J24_09155, H5J24_10730, H5J24_13750, H5J24_24565.

Further reactions:
- Hexadecanoic acid => Palmitoyl-CoA. ATP + Hexadecanoic acid + CoA <=> AMP + Palmitoyl-CoA + Diphosphate (R01280, EC 6.2.1.3). Catalysed by long-chain-fatty-acid---CoA ligase: H5J24_14455.
- Acyl-[acyl-carrier protein] + Malonyl-[acyl-carrier protein] => 3-Oxoacyl-[acyl-carrier protein]. Acyl-[acyl-carrier protein] + Malonyl-[acyl-carrier protein] <=> 3-Oxoacyl-[acyl-carrier protein] + CO2 + Acyl-carrier protein (R02768, EC 2.3.1.179, 2.3.1.41). Catalysed by 3-oxoacyl-[acyl-carrier-protein] synthase I: H5J24_24435; 3-oxoacyl-[acyl-carrier-protein] synthase II: fabF.
- 3-Oxoacyl-[acyl-carrier protein] <=> (3R)-3-Hydroxyacyl-[acyl-carrier protein]. (3R)-3-Hydroxyacyl-[acyl-carrier protein] + NADP+ <=> 3-Oxoacyl-[acyl-carrier protein] + NADPH + H+ (R02767, EC 1.1.1.100). Catalysed by 3-oxoacyl-[acyl-carrier protein] reductase: H5J24_12680, fabG.
- (3R)-3-Hydroxyacyl-[acyl-carrier protein] <=> trans-2,3-Dehydroacyl-[acyl-carrier protein]. (3R)-3-Hydroxyacyl-[acyl-carrier protein] <=> trans-2,3-Dehydroacyl-[acyl-carrier protein] + H2O (R10208, EC 4.2.1.59). Catalysed by 3-hydroxyacyl-[acyl-carrier-protein] dehydratase: H5J24_24470.
- trans-2,3-Dehydroacyl-[acyl-carrier protein] <=> Acyl-[acyl-carrier protein]. Acyl-[acyl-carrier protein] + NAD+ <=> trans-2,3-Dehydroacyl-[acyl-carrier protein] + NADH + H+ (R01403, EC 1.3.1.9). Catalysed by enoyl-[acyl-carrier protein] reductase I: H5J24_11290; enoyl-[acyl-carrier protein] reductase II: H5J24_15675.
- trans-2,3-Dehydroacyl-[acyl-carrier protein] <=> Acyl-[acyl-carrier protein]. Acyl-[acyl-carrier protein] + NADP+ <=> trans-2,3-Dehydroacyl-[acyl-carrier protein] + NADPH + H+ (R01404, EC 1.3.1.10). Catalysed by enoyl-[acyl-carrier protein] reductase I: H5J24_11290.
- Hexadecanoyl-[acp] + Malonyl-[acyl-carrier protein] => 3-Oxostearoyl-[acp]. Hexadecanoyl-[acp] + Malonyl-[acyl-carrier protein] <=> 3-Oxostearoyl-[acp] + Acyl-carrier protein + CO2 (R07762, EC 2.3.1.179, 2.3.1.41). Catalysed by 3-oxoacyl-[acyl-carrier-protein] synthase I: H5J24_24435; 3-oxoacyl-[acyl-carrier-protein] synthase II: fabF.
- 3-Oxostearoyl-[acp] <=> (3R)-3-Hydroxyoctadecanoyl-[acyl-carrier protein]. 3-Oxostearoyl-[acp] + NADPH + H+ <=> (3R)-3-Hydroxyoctadecanoyl-[acyl-carrier protein] + NADP+ (R07763, EC 1.1.1.100). Catalysed by 3-oxoacyl-[acyl-carrier protein] reductase: H5J24_12680, fabG.
- (3R)-3-Hydroxyoctadecanoyl-[acyl-carrier protein] <=> (2E)-Octadecenoyl-[acp]. (3R)-3-Hydroxyoctadecanoyl-[acyl-carrier protein] <=> (2E)-Octadecenoyl-[acp] + H2O (R07764, EC 2.3.1.-, 4.2.1.-). Catalysed by 3-hydroxyacyl-[acyl-carrier-protein] dehydratase: H5J24_24470.
- (2E)-Octadecenoyl-[acp] <=> Octadecanoyl-[acyl-carrier protein]. (2E)-Octadecenoyl-[acp] + NADH + H+ <=> Octadecanoyl-[acyl-carrier protein] + NAD+ (R07765, EC 1.3.1.9). Catalysed by enoyl-[acyl-carrier protein] reductase I: H5J24_11290; enoyl-[acyl-carrier protein] reductase II: H5J24_15675.
- Octadecanoyl-[acyl-carrier protein] => Oleoyl-[acyl-carrier protein]. Octadecanoyl-[acyl-carrier protein] + 2 Reduced ferredoxin + Oxygen + 2 H+ <=> Oleoyl-[acyl-carrier protein] + 2 Oxidized ferredoxin + 2 H2O (R03370, EC 1.14.19.2). Catalysed by acyl-[acyl-carrier protein] desaturase: H5J24_11210.
- Hexadecanoyl-[acp] => Hexadecenoyl-[acyl-carrier protein]. Hexadecanoyl-[acp] + 2 Reduced ferredoxin + Oxygen + 2 H+ <=> Hexadecenoyl-[acyl-carrier protein] + 2 Oxidized ferredoxin + 2 H2O (R08161, EC 1.14.19.2). Catalysed by acyl-[acyl-carrier protein] desaturase: H5J24_11210.
- Long-chain fatty acid => Long-chain acyl-CoA. ATP + Long-chain fatty acid + CoA <=> AMP + Diphosphate + Long-chain acyl-CoA (R00390, EC 6.2.1.3). Catalysed by long-chain-fatty-acid---CoA ligase: H5J24_14455.

Other genes on the map:
- H5J24_00885: acyl carrier protein [K02078]
- H5J24_05305: acyl carrier protein [K02078]
- H5J24_20925: acyl carrier protein [K02078]
- H5J24_20955: acyl carrier protein [K02078]
- H5J24_24440: acyl carrier protein [K02078]
- H5J24_24500: acyl carrier protein [K02078]

Modules complete in this genome:
- beta-Oxidation, acyl-CoA synthesis (M00086)
- Fatty acid biosynthesis, elongation (M00083)
